A KEGG organism pathway
Organism: Populus nigra (Lombardy poplar) (Eukaryotes > Plants > Eudicots > Willow family)
The steps and any description are KEGG's general ones. This genome's genes are matched to them by orthology.

Reactions:
L-Aspartate => 4-Phospho-L-aspartate. ATP + L-Aspartate <=> ADP + 4-Phospho-L-aspartate (R00480, EC 2.7.2.4). Catalysed by aspartate kinase: 133681829, 133690869; bifunctional aspartokinase / homoserine dehydrogenase 1: 133668461, 133668964.
Sulfate => Adenylyl sulfate. ATP + Sulfate <=> Diphosphate + Adenylyl sulfate (R00529, EC 2.7.7.4). Catalysed by 3'-phosphoadenosine 5'-phosphosulfate synthase: 133692943, 133695139, 133697589, 133705154.
Pyruvate + L-Aspartate 4-semialdehyde => (2S,4S)-4-Hydroxy-2,3,4,5-tetrahydrodipicolinate. L-Aspartate 4-semialdehyde + Pyruvate <=> (2S,4S)-4-Hydroxy-2,3,4,5-tetrahydrodipicolinate + H2O (R10147, EC 4.3.3.7). Catalysed by 4-hydroxy-tetrahydrodipicolinate synthase: 133682820, 133692353.
(2S,4S)-4-Hydroxy-2,3,4,5-tetrahydrodipicolinate => 2,3,4,5-Tetrahydrodipicolinate. 2,3,4,5-Tetrahydrodipicolinate + NAD+ + H2O <=> (2S,4S)-4-Hydroxy-2,3,4,5-tetrahydrodipicolinate + NADH + H+ (R04198, EC 1.17.1.8). Catalysed by 4-hydroxy-tetrahydrodipicolinate reductase: 133672735.
(2S,4S)-4-Hydroxy-2,3,4,5-tetrahydrodipicolinate => 2,3,4,5-Tetrahydrodipicolinate. 2,3,4,5-Tetrahydrodipicolinate + NADP+ + H2O <=> (2S,4S)-4-Hydroxy-2,3,4,5-tetrahydrodipicolinate + NADPH + H+ (R04199, EC 1.17.1.8). Catalysed by 4-hydroxy-tetrahydrodipicolinate reductase: 133672735.

Other genes on the map:
133696913: uncharacterized protein LOC133696913 [K00133; EC 1.2.1.11]
133704159: uncharacterized protein LOC133704159 [K00133; EC 1.2.1.11]

The pathway described above: Monobactam biosynthesis - Populus nigra (Lombardy poplar)
KEGG pathway pnz00261
Class: Metabolism > Biosynthesis of other secondary metabolites
